Organism: Cytophaga hutchinsonii ATCC 33406. Proteins placed by automatic annotation (unreviewed entries).

Sub-pathway: sirohydrochlorin from precorrin-2
Step 1 of 1: precorrin-2 dehydrogenase (EC 1.3.1.76). Genes: cysG (CHU_2635, A0A6N4STU4)
  precorrin-2 + NAD(+) = sirohydrochlorin + NADH + 2 H(+) [RHEA:15613]

Pathway: siroheme biosynthesis (porphyrin-containing compound metabolism) in Cytophaga hutchinsonii ATCC 33406.
